Organism: Solanum lycopersicum

Receptors in cell-cell communication lists:
1. K4BTT8: listed by PlantPhoneDB; from orthologs
2. K4BTU0: listed by PlantPhoneDB; from orthologs
3. K4BTU1: listed by PlantPhoneDB; from orthologs
4. K4BTU3: listed by PlantPhoneDB; from orthologs

Ligand: K4BQE9